Selenocysteinyl-tRNA(Sec) biosynthesis in Streptomyces alkaliphilus

Class: Aminoacyl-tRNA biosynthesis. Proteins placed by automatic annotation (unreviewed entries).

Sub-pathway: L-seryl-tRNA(Sec) from L-serine and tRNA(Sec)
Step 1 of 1: serine--tRNA ligase (EC 6.1.1.11). Genes: serS (FNQ90_19825, A0A7W3Y3H5)
  tRNA(Ser) + L-serine + ATP = L-seryl-tRNA(Ser) + AMP + diphosphate + H(+) [RHEA:12292]
  tRNA(Sec) + L-serine + ATP = L-seryl-tRNA(Sec) + AMP + diphosphate + H(+) [RHEA:42580]
